Organism: Digitaria exilis
Source: MapMan bin assignment (PLAZA 5.0)

Component TAF5 (2):
Dexi4A01G0019080, Dexi4B01G0018600

Component TAF6 (2):
Dexi5A01G0016510, Dexi5B01G0016820

Component TAF9 (2):
Dexi9B01G0031660, Dexi9A01G0032880

Component TAF10 (2):
Dexi2A01G0018180, Dexi2B01G0017080

Component TAF12 (4):
Dexi5A01G0032410, Dexi5A01G0033110, Dexi5B01G0032550, Dexi5B01G0033280

MapMan bin: RNA biosynthesis > RNA polymerase II-dependent transcription > transcription co-activation > TAF module shared with SAGA/TFIId complexes
Identifier: 15.3.4.1
Parent bin: RNA biosynthesis > RNA polymerase II-dependent transcription > transcription co-activation
Child terms with annotated genes: RNA biosynthesis > RNA polymerase II-dependent transcription > transcription co-activation > TAF module shared with SAGA/TFIId complexes > component TAF5 (2); RNA biosynthesis > RNA polymerase II-dependent transcription > transcription co-activation > TAF module shared with SAGA/TFIId complexes > component TAF6 (2); RNA biosynthesis > RNA polymerase II-dependent transcription > transcription co-activation > TAF module shared with SAGA/TFIId complexes > component TAF9 (2); RNA biosynthesis > RNA polymerase II-dependent transcription > transcription co-activation > TAF module shared with SAGA/TFIId complexes > component TAF10 (2); RNA biosynthesis > RNA polymerase II-dependent transcription > transcription co-activation > TAF module shared with SAGA/TFIId complexes > component TAF12 (4)
